MapMan bin: DNA damage response > photoreactivation
Species: Glycine max
Database: MapMan bin assignment (PLAZA 5.0)
Identifier: 14.9
Parent bin: DNA damage response
Child terms with annotated genes: DNA damage response > photoreactivation > 6-4-type photolyase (UVR3) (1); DNA damage response > photoreactivation > class II photolyase (PHR1) (2)

DNA damage response > photoreactivation > 6-4-type photolyase (UVR3) (1):
LOC100780347

DNA damage response > photoreactivation > class II photolyase (PHR1) (2):
- Glyma.01G212300
- PHR (CPD photolyase)
